Heme biosynthesis in Actinotalea JY-7876

Genome GCF_014042015.1 (Actinomycetota); 10 of 14 orthologous groups present.

- GlnS, Glutamyl-tRNA synthetase (COG0008; EC 6.1.1.17): H2O74_RS10645 (WP_220457949.1, 511 aa)
  tRNA(Glu) + L-glutamate + ATP = L-glutamyl-tRNA(Glu) + AMP + diphosphate
- HemA, Glutamyl-tRNA reductase (COG0373; EC 1.2.1.70): H2O74_RS16060 (WP_255491684.1, 445 aa)
  (S)-4-amino-5-oxopentanoate + tRNA(Glu) + NADP(+) = L-glutamyl-tRNA(Glu) + NADPH + H(+)
- HemL, Glutamate-1-semialdehyde aminotransferase (COG0001; EC 5.4.3.8): H2O74_RS16100 (WP_182114346.1, 439 aa)
  (S)-4-amino-5-oxopentanoate = 5-aminolevulinate
- HemB, Delta-aminolevulinic acid dehydratase (porphobilinogen synthase) (COG0113; EC 4.2.1.24): H2O74_RS16095 (WP_182112497.1, 327 aa)
  2 5-aminolevulinate = porphobilinogen + 2 H2O + H(+)
- HemC, Porphobilinogen deaminase (COG0181; EC 2.5.1.61): H2O74_RS16085 (WP_182112495.1, 370 aa)
  4 porphobilinogen + H2O = hydroxymethylbilane + 4 NH4(+)
- HemD, Uroporphyrinogen-III synthase (COG1587; EC 4.2.1.75): H2O74_RS16090 (WP_182112496.1, 295 aa)
  hydroxymethylbilane = uroporphyrinogen III + H2O
- HemE, Uroporphyrinogen-III decarboxylase (COG0407; EC 4.1.1.37): H2O74_RS16065 (WP_182114345.1, 352 aa)
  uroporphyrinogen III + 4 H(+) = coproporphyrinogen III + 4 CO2
- HemN, Coproporphyrinogen III oxidase, SAM-dependent (COG0635; EC 1.3.98.3): H2O74_RS10255 (WP_182111496.1, 421 aa)
  coproporphyrinogen III + 2 S-adenosyl-L-methionine = protoporphyrinogen IX + 2 5'-deoxyadenosine + 2 L-methionine + 2 CO2
- HemY, Protoporphyrinogen IX oxidase (COG1232; EC 1.3.3.4): H2O74_RS16070 (WP_255491685.1, 488 aa)
  protoporphyrinogen IX + 3 O2 = protoporphyrin IX + 3 H2O2
- HemH, Protoheme ferro-lyase (ferrochelatase) (COG0276; EC 4.99.1.1): H2O74_RS16080 (WP_182112494.1, 413 aa)
Not found in this genome: HemF (COG0408), FldA (COG0716), HemJ (COG1981), CysG2 (COG1648)
